Phosphatidylcholine biosynthesis in Stercorarius parasiticus

Class: Phospholipid metabolism. Proteins placed by automatic annotation (unreviewed entries).

Sub-pathway: phosphatidylcholine from phosphocholine
Step 1 of 2: choline-phosphate cytidylyltransferase (EC 2.7.7.15). Genes: Pcyt1a (STEPAR_R09547, A0A7K9FZJ3)
  phosphocholine + CTP + H(+) = CDP-choline + diphosphate [RHEA:18997]

Not placed at a step:
Member. Genes: Pemt (STEPAR_R03716, A0A7K9FTY0)
  1,2-di-(9Z-octadecenoyl)-sn-glycero-3-phospho-N,N-dimethylethanolamine + S-adenosyl-L-methionine = 1,2-di-(9Z-octadecenoyl)-sn-glycero-3-phosphocholine + S-adenosyl-L-homocysteine + H(+) [RHEA:70623]
  1,2-di-(9Z,12Z,15Z-octadecatrienoyl)-sn-glycero-3-phospho-N-methylethanolamine + S-adenosyl-L-methionine = 1,2-di-(9Z,12Z,15Z-octadecatrienoyl)-sn-glycero-3-phospho-N,N-dimethylethanolamine + S-adenosyl-L-homocysteine + H(+) [RHEA:70755]
  1-hexadecanoyl-2-(4Z,7Z,10Z,13Z,16Z,19Z-docosahexaenoyl)-sn-glycero-3-phospho-N,N-dimethylethanolamine + S-adenosyl-L-methionine = 1-hexadecanoyl-2-(4Z,7Z,10Z,13Z,16Z,19Z-docosahexaenoyl)-sn-glycero-3-phosphocholine + S-adenosyl-L-homocysteine + H(+) [RHEA:70771]
  1,2-di-(9Z,12Z,15Z-octadecatrienoyl)-sn-glycero-3-phospho-N,N-dimethylethanolamine + S-adenosyl-L-methionine = 1,2-di-(9Z,12Z,15Z-octadecatrienoyl)-sn-glycero-3-phosphocholine + S-adenosyl-L-homocysteine + H(+) [RHEA:70759]
  1,2-di-(9Z,12Z-octadecadienoyl)-sn-glycero-3-phosphoethanolamine + S-adenosyl-L-methionine = 1,2-di-(9Z,12Z-octadecadienoyl)-sn-glycero-3-phospho-N-methylethanolamine + S-adenosyl-L-homocysteine + H(+) [RHEA:70739]
  1-hexadecanoyl-2-(4Z,7Z,10Z,13Z,16Z,19Z-docosahexaenoyl)-sn-glycero-3-phosphoethanolamine + S-adenosyl-L-methionine = 1-hexadecanoyl-2-(4Z,7Z,10Z,13Z,16Z,19Z-docosahexaenoyl)-sn-glycero-3-phospho-N-methylethanolamine + S-adenosyl-L-homocysteine + H(+) [RHEA:70763]
  1,2-di-(9Z,12Z,15Z-octadecatrienoyl)-sn-glycero-3-phosphoethanolamine + S-adenosyl-L-methionine = 1,2-di-(9Z,12Z,15Z-octadecatrienoyl)-sn-glycero-3-phospho-N-methylethanolamine + S-adenosyl-L-homocysteine + H(+) [RHEA:70751]
  1-hexadecanoyl-2-(4Z,7Z,10Z,13Z,16Z,19Z-docosahexaenoyl)-sn-glycero-3-phospho-N-methylethanolamine + S-adenosyl-L-methionine = 1-hexadecanoyl-2-(4Z,7Z,10Z,13Z,16Z,19Z-docosahexaenoyl)-sn-glycero-3-phospho-N,N-dimethylethanolamine + S-adenosyl-L-homocysteine + H(+) [RHEA:70767]
  1,2-di-(9Z,12Z-octadecadienoyl)-sn-glycero-3-phospho-N-methylethanolamine + S-adenosyl-L-methionine = 1,2-di-(9Z,12Z-octadecadienoyl)-sn-glycero-3-phospho-N,N-dimethylethanolamine + S-adenosyl-L-homocysteine + H(+) [RHEA:70743]
  1,2-di-(9Z-octadecenoyl)-sn-glycero-3-phosphoethanolamine + S-adenosyl-L-methionine = 1,2-di-(9Z-octadecenoyl)-sn-glycero-3-phospho-N-methylethanolamine + S-adenosyl-L-homocysteine + H(+) [RHEA:70619]
  1,2-di-(9Z-octadecenoyl)-sn-glycero-3-phospho-N-methylethanolamine + S-adenosyl-L-methionine = 1,2-di-(9Z-octadecenoyl)-sn-glycero-3-phospho-N,N-dimethylethanolamine + S-adenosyl-L-homocysteine + H(+) [RHEA:46112]
  1,2-di-(9Z,12Z-octadecadienoyl)-sn-glycero-3-phospho-N,N-dimethylethanolamine + S-adenosyl-L-methionine = 1,2-di-(9Z,12Z-octadecadienoyl)-sn-glycero-3-phosphocholine + S-adenosyl-L-homocysteine + H(+) [RHEA:70747]
